A KEGG organism pathway
Organism: Streptomyces cavourensis (Prokaryotes > Bacteria > Actinomycetota > Streptomyces)
Projected from a reference pathway through KEGG orthologs, so not all of it need apply to this organism.

Reactions:
Anthranilate => Anthraniloyl-CoA. ATP + Anthranilate + CoA <=> AMP + Diphosphate + Anthraniloyl-CoA (R00982, EC 6.2.1.32). Catalysed by 2-aminobenzoate-CoA ligase: CVT27_27065.
Anthraniloyl-CoA => 2-Amino-5-oxocyclohex-1-enecarbonyl-CoA. Anthraniloyl-CoA + Oxygen + 2 NADH + 2 H+ <=> 2-Amino-5-oxocyclohex-1-enecarbonyl-CoA + H2O + 2 NAD+ (R03998, EC 1.14.13.40). Catalysed by anthraniloyl-CoA monooxygenase: CVT27_27055.
Anthraniloyl-CoA => 2-Amino-5-oxocyclohex-1-enecarbonyl-CoA. Anthraniloyl-CoA + Oxygen + 2 NADPH + 2 H+ <=> 2-Amino-5-oxocyclohex-1-enecarbonyl-CoA + H2O + 2 NADP+ (R03999, EC 1.14.13.40). Catalysed by anthraniloyl-CoA monooxygenase: CVT27_27055.
Benzoyl phosphate => Benzoate. Benzoyl phosphate + H2O <=> Benzoate + Orthophosphate (R01421, EC 3.6.1.7). Catalysed by acylphosphatase: CVT27_25370.
Phenol => 4-Hydroxybenzoate. 4-Hydroxybenzoate <=> Phenol + CO2 (R01238, EC 4.1.1.61). Catalysed by flavin prenyltransferase: CVT27_13395.
Crotonoyl-CoA => (S)-3-Hydroxybutanoyl-CoA. (S)-3-Hydroxybutanoyl-CoA <=> Crotonoyl-CoA + H2O (R03026, EC 4.2.1.17). Catalysed by enoyl-CoA hydratase: CVT27_24365, CVT27_28730.
Benzamide => Benzoate. Benzamide + H2O <=> Benzoate + Ammonia (R05590, EC 3.5.1.4). Catalysed by amidase: CVT27_28695.

Compounds on the reference map, across all species:
Catechol; Anthranilate; Phenol; 4-Hydroxybenzoate; Benzoate; 2,3-Dihydroxybenzoate; 3,4-Dihydroxybenzoate; Benzaldehyde; Aniline; p-Benzoquinone; Benzoyl-CoA; Hydroquinone; 4-Aminobenzoate; 3-Hydroxyanthranilate; 4-Hydroxybenzaldehyde; 4-Hydroxy-3-methoxy-benzaldehyde; 4-Nitrophenol; Crotonoyl-CoA; 1,2,3-Trihydroxybenzene; (S)-3-Hydroxybutanoyl-CoA; Gallate; o-Methoxyphenol; (R)-Mandelate; (S)-Mandelate; 2-Aminophenol; alpha-Oxo-benzeneacetic acid; Phloroglucinol; 2-Maleylacetate; 4-Nitrocatechol; Anthraniloyl-CoA; 4-Hydroxyaniline; Hydroxylaminobenzene; Phenolic phosphate; Benzene-1,2,4-triol; 4-Hydroxybenzoyl-CoA; (S)-4-Hydroxymandelate; 4-Nitrophenyl phosphate; 4-Hydroxyphenylglyoxylate; 2-Pyrone-4,6-dicarboxylate; 2-Aminomuconate semialdehyde; (1E)-4-Oxobut-1-ene-1,2,4-tricarboxylate; 4-Carboxy-2-hydroxymuconate semialdehyde; 2-Amino-5-oxocyclohex-1-enecarbonyl-CoA; 3-O-Methylgallate; Benzoyl phosphate; Vanillyl alcohol; 4-Aminobenzenesulfonate; Terephthalate; Parathion; Aminoparathion; Paraoxon; Diethylthiophosphoric acid; Diethylphosphoric acid; Vanillate; 4-Carboxy-4'-sulfoazobenzene; 4-Sulfocatechol; 3-Sulfomuconate; 4-Sulfolactone; Dihydrophloroglucinol; Nitrobenzene; Nitrosobenzene; 2-Hydroxy-1,4-benzoquinone; (R)-Mandelamide; 1,4-Cyclohexanedione; Benzonitrile; Benzamide; Syringic acid; 3-Nitrophenol; 3-Hydroxyaminophenol; Aminohydroquinone; Phenylboronic acid; o-Nitrobenzoate; o-Hydroxylaminobenzoate; Cyclopropanecarboxylate; Cyclopropanecarboxyl-CoA; 3-Hydroxy-5-oxohexanoate; 3-Hydroxy-5-oxohexanoyl-CoA; Thiobenzamide; Thiobenzamide S-oxide; Thiobenzamide S,S-dioxide; 5-Carboxyvanillic acid; 4-Carboxy-2-hydroxy-6-methoxy-6-oxohexa-2,4-dienoate; 5,5'-Dehydrodivanillate; 2,2',3-Trihydroxy-3'-methoxy-5,5'-dicarboxybiphenyl; 4-[2-(5-Carboxy-2-hydroxy-3-methoxyphenyl)-2-oxoethylidene]-2-hydroxy-2-pentenedioate; 4-Aminocatechol; 4-Nitrobenzoate; 4-Hydroxylaminobenzoate

This pathway is Aminobenzoate degradation - Streptomyces cavourensis.
KEGG pathway scav00627
Class: Metabolism > Xenobiotics biodegradation and metabolism

Related pathways:
Benzoate degradation; Tryptophan metabolism
